FMN biosynthesis in Johnsonella ignava ATCC 51276

Class: Cofactor biosynthesis. Proteins placed by automatic annotation (unreviewed entries).

Sub-pathway: FMN from riboflavin (ATP route)
Step 1 of 1: riboflavin kinase (EC 2.7.1.26); FAD synthase (EC 2.7.7.2). Genes: HMPREF9333_01016 (G5GHH6)
  riboflavin + ATP = FMN + ADP + H(+) [RHEA:14357]
  FMN + ATP + H(+) = FAD + diphosphate [RHEA:17237]
